Glutathione biosynthesis in Thiorhodococcus mannitoliphagus

Class: Sulfur metabolism. Proteins placed by automatic annotation (unreviewed entries).

Sub-pathway: glutathione from L-cysteine and L-glutamate
Step 1 of 2: glutamate--cysteine ligase (EC 6.3.2.2). Genes: gshA (G3480_21005, A0A6P1E2M2)
  L-cysteine + L-glutamate + ATP = gamma-L-glutamyl-L-cysteine + ADP + phosphate + H(+) [RHEA:13285]
Step 2 of 2: glutathione synthase (EC 6.3.2.3). Genes: gshB (G3480_18535, A0A6P1DVA8)
  gamma-L-glutamyl-L-cysteine + glycine + ATP = glutathione + ADP + phosphate + H(+) [RHEA:13557]
